Complex: Predicted complex OXLD1-RNASE13-TRMT2B
Organism: Homo sapiens
Complex Portal accession: CPX-14156

Components:
- OXLD1 (Oxidoreductase-like domain-containing protein 1, UniProt Q5BKU9)
- RNASE13 (Probable inactive ribonuclease-like protein 13, UniProt Q5GAN3)
- TRMT2B (tRNA (uracil-5-)-methyltransferase homolog B, UniProt Q96GJ1)

hu.MAP: huMAP3_03285.1
Evidence: machine learning method evidence used in automatic assertion (ECO:0008004)